A KEGG organism pathway
Organism: Pan troglodytes (chimpanzee) (Eukaryotes > Animals > Mammals > Primates)
Genes are placed on KEGG's reference pathway by orthology. The organism may not use every step.

[Interactions and regulation (reference wiring, genes placed by orthology)]
- AGT activates AGTR1.
- AGTR1 indirectly activates TGFB2/TGFB3 and TGFB1.
- TGFB1 activates TGFBR2.
- TGFB2/TGFB3 activates TGFBR2.
- TGFBR1 phosphorylates SMAD2/SMAD3.
- SMAD2/SMAD3 activates SMAD4.
- Calcium cation activates PRKCB group (PRKCB, PRKCA, PRKCD, PRKCE, PRKCZ).
- PRKCB group indirectly activates MAPK3/MAPK1, MAPK11 group (MAPK11, MAPK14, MAPK13, MAPK12) and MAPK8/MAPK10/MAPK9 by phosphorylation.
- PRKCB group indirectly activates NOX1/CYBB/NOX4.
- MAPK11 group indirectly activates JUN and RELA/NFKB1.
- MAPK11 group indirectly activates SMAD2/SMAD3 by phosphorylation.
- JUN induces expression of TGFB1, AGER, VEGFA group (VEGFA, VEGFB, VEGFD, VEGFC), CCL2, SERPINE1, SELE, VCAM1, ICAM1, MMP2, IL1A/IL1B, IL6, CXCL8, TNF, F3, EDN1 and THBD.
- RELA/NFKB1 induces expression of AGER, VEGFA group, CCL2, SERPINE1, SELE, VCAM1, ICAM1, MMP2, IL1A/IL1B, IL6, CXCL8, TNF, F3, EDN1 and THBD.
- MAPK3/MAPK1 indirectly activates JUN and RELA/NFKB1.
- MAPK3/MAPK1 indirectly activates SMAD2/SMAD3 by phosphorylation.
- MAPK8/MAPK10/MAPK9 indirectly activates JUN and RELA/NFKB1.
- [Protein]-N(epsilon)-(carboxymethyl)lysine/[Protein]-N(epsilon)-(carboxyethyl)lysine/[Protein]-pyrraline activates AGER.
- AGER activates NOX1/CYBB/NOX4 and DIAPH1.
- AGER indirectly activates PLCD1 group (PLCD1, PLCD3, PLCD4, PLCB3, PLCB2, PLCB4, PLCB1, PLCG1, PLCG2, PLCE1) and PIK3CD group (PIK3CD, PIK3CA, PIK3CB, PIK3R3, PIK3R1).
- AGER activates JAK2 by phosphorylation.
- PLCD1 group activates Diacylglycerol and D-myo-Inositol 1,4,5-trisphosphate.
- Diacylglycerol activates PRKCB group.
- DIAPH1 indirectly activates RAC1/CDC42/465884 [RAC1].
- RAC1/CDC42/465884 [RAC1] indirectly activates MAPK8/MAPK10/MAPK9 and MAPK11 group.
- PIK3CD group indirectly activates AKT3/AKT2/AKT1 and CASP3.
- AKT3/AKT2/AKT1 indirectly activates RELA/NFKB1.
- JAK2 activates STAT3, STAT1/STAT3 and STAT5A/STAT5B by phosphorylation.
- STAT3 induces expression of PIM1 and NFATC1.
- PIM1 indirectly activates NFATC1.
- STAT5A/STAT5B induces expression of CCND1.
- STAT1/STAT3 induces expression of COL1A1/COL1A2.
- HRAS/KRAS/NRAS indirectly activates MAPK3/MAPK1 and MAPK11 group.
- N-Acylsphingosine indirectly activates MAPK8/MAPK10/MAPK9 and MAPK11 group.
- MAPK11 group indirectly activates FOXO1 and BAX.
- MAPK11 group indirectly inhibits BCL2.
- BAX indirectly activates CASP3.
- BCL2 indirectly activates CASP3.
- MAPK8/MAPK10/MAPK9 indirectly activates FOXO1 and BAX.
- MAPK8/MAPK10/MAPK9 indirectly inhibits BCL2.
- NOS3 indirectly activates MAPK11 group and MAPK8/MAPK10/MAPK9.
- AGER indirectly activates PRKCB.
- PRKCB indirectly activates MAPK8/MAPK10/MAPK9.
- MAPK8/MAPK10/MAPK9 indirectly activates EGR1.

[Genes]
- AKT3 (100609583): RAC-gamma serine/threonine-protein kinase [K04456; EC 2.7.11.1]
- COL1A1 (104001053): collagen alpha-1(I) chain isoform X1 [K06236]
- MAPK11 (104003820): mitogen-activated protein kinase 11 [K04441; EC 2.7.11.24]
- AGT (450104): angiotensinogen precursor [K09821]
- MAPK14 (450161): mitogen-activated protein kinase 14 [K04441; EC 2.7.11.24]
- ICAM1 (450196): intercellular adhesion molecule 1 precursor [K06490]
- IL1B (450200): interleukin-1 beta [K04519]
- MAPK8 (450445): mitogen-activated protein kinase 8 isoform X1 [K04440; EC 2.7.11.24]
- PLCE1 (450620): 1-phosphatidylinositol 4,5-bisphosphate phosphodiesterase epsilon-1 isoform X2 [K05860; EC 3.1.4.11]
- PLCB3 (451290): 1-phosphatidylinositol 4,5-bisphosphate phosphodiesterase beta-3 [K05858; EC 3.1.4.11]
- CDK4 (452025): cyclin-dependent kinase 4 [K02089; EC 2.7.11.22]
- COL4A1 (452659): collagen alpha-1(IV) chain [K06237]
- COL4A2 (452661): collagen alpha-2(IV) chain isoform X2 [K06237]
- TGFB3 (453054): transforming growth factor beta-3 isoform X1 [K13377]
- PLCB2 (453330): 1-phosphatidylinositol 4,5-bisphosphate phosphodiesterase beta-2 isoform X1 [K05858; EC 3.1.4.11]
- PRKCB (453993): protein kinase C beta type isoform X2 [K02677, K19662; EC 2.7.11.13, 2.7.11.13]
- MAPK3 (454037): mitogen-activated protein kinase 3 isoform X1 [K04371; EC 2.7.11.24]
- MMP2 (454094): 72 kDa type IV collagenase isoform X1 [K01398; EC 3.4.24.24]
- PLCG2 (454268): 1-phosphatidylinositol 4,5-bisphosphate phosphodiesterase gamma-2 isoform X1 [K05859; EC 3.1.4.11]
- STAT5B (454679): signal transducer and activator of transcription 5B isoform X1 [K11224]
- STAT5A (454681): signal transducer and activator of transcription 5A isoform X1 [K11223]
- STAT3 (454682): signal transducer and activator of transcription 3 isoform X8 [K04692]
- PRKCA (454832): protein kinase C alpha type isoform X2 [K02677; EC 2.7.11.13]
- COL1A2 (455117): collagen alpha-2(I) chain [K06236]
- SMAD2 (455407): mothers against decapentaplegic homolog 2 isoform X1 [K04500]
- NFATC1 (455485): nuclear factor of activated T-cells, cytoplasmic 1 isoform X2 [K04446]
- AKT2 (456035): RAC-beta serine/threonine-protein kinase isoform X4 [K04456; EC 2.7.11.1]
- TGFB1 (456060): transforming growth factor beta-1 isoform X2 [K13375]
- PIK3R3 (456565): phosphatidylinositol 3-kinase regulatory subunit gamma isoform X2 [K02649]
- CDC42 (456609): cell division control protein 42 homolog [K04393]
- JUN (456893): transcription factor AP-1 [K04448]
- F3 (457038): tissue factor isoform X2 [K03901]
- VCAM1 (457059): vascular cell adhesion protein 1 isoform X1 [K06527]
- TGFB2 (457742): transforming growth factor beta-2 isoform X1 [K13376]
- PIK3CD (457922): phosphatidylinositol 4,5-bisphosphate 3-kinase catalytic subunit delta isoform isoform X1 [K00922; EC 2.7.1.153]
- PLCB4 (458093): 1-phosphatidylinositol 4,5-bisphosphate phosphodiesterase beta-4 isoform X5 [K05858; EC 3.1.4.11]
- PLCG1 (458253): 1-phosphatidylinositol 4,5-bisphosphate phosphodiesterase gamma-1 isoform X1 [K01116; EC 3.1.4.11]
- MAPK1 (458680): mitogen-activated protein kinase 1 [K04371; EC 2.7.11.24]
- PRKCE (459203): protein kinase C epsilon type isoform X1 [K18050; EC 2.7.11.13]
- COL3A1 (459815): collagen alpha-1(III) chain [K19720]
- STAT1 (459834): signal transducer and activator of transcription 1-alpha/beta [K11220]
- FN1 (459926): fibronectin isoform X18 [K05717]
- COL4A4 (459986): collagen alpha-4(IV) chain isoform X1 [K06237]
- COL4A3 (459988): collagen alpha-3(IV) chain isoform X3 [K06237]
- TGFBR2 (460243): TGF-beta receptor type-2 isoform X2 [K04388; EC 2.7.11.30]
- PLCD1 (460267): 1-phosphatidylinositol 4,5-bisphosphate phosphodiesterase delta-1 isoform X1 [K05857; EC 3.1.4.11]
- PRKCD (460442): protein kinase C delta type [K06068; EC 2.7.11.13]
- AGTR1 (460762): type-1 angiotensin II receptor [K04166]
- PIK3CA (460858): phosphatidylinositol 4,5-bisphosphate 3-kinase catalytic subunit alpha isoform [K00922; EC 2.7.1.153]
- MAPK10 (461358): mitogen-activated protein kinase 10 isoform X3 [K04440; EC 2.7.11.24]
- NFKB1 (461406): nuclear factor NF-kappa-B p105 subunit isoform X3 [K02580]
- CASP3 (461669): caspase-3 [K02187; EC 3.4.22.56]
- PIK3R1 (461836): phosphatidylinositol 3-kinase regulatory subunit alpha isoform X2 [K02649]
- EGR1 (462097): early growth response protein 1 [K09203]
- DIAPH1 (462144): protein diaphanous homolog 1 [K05740]
- MAPK9 (462336): mitogen-activated protein kinase 9 isoform X1 [K04440; EC 2.7.11.24]
- EDN1 (462437): endothelin-1 isoform X2 [K16366]
- AGER (462584): advanced glycosylation end product-specific receptor isoform X1 [K19722]
- MAPK13 (462644): mitogen-activated protein kinase 13 [K04441; EC 2.7.11.24]
- PIM1 (462656): serine/threonine-protein kinase pim-1 [K04702; EC 2.7.11.1]
- IL6 (463288): interleukin-6 isoform X1 [K05405]
- NOS3 (463893): nitric oxide synthase, endothelial isoform X3 [K13242; EC 1.14.13.39]
- JAK2 (464979): tyrosine-protein kinase JAK2 isoform X1 [K04447; EC 2.7.10.2]
- VEGFD (465508): vascular endothelial growth factor D [K05449]
- CYBB (465566): cytochrome b-245 heavy chain isoform X1 [K21421; EC 1.-.-.-]
- NOX1 (465752): NADPH oxidase 1 [K08008]
- COL4A6 (465804): collagen alpha-6(IV) chain isoform X1 [K06237]
- COL4A5 (465805): collagen alpha-5(IV) chain isoform X1 [K06237]
- 465884: ras-related C3 botulinum toxin substrate 1-like [K04392]
- HRAS (466302): GTPase HRas isoform X1 [K02833]
- RELA (466665): transcription factor p65 [K04735]
- CDKN1B (466947): cyclin-dependent kinase inhibitor 1B [K06624]
- FOXO1 (467352): forkhead box protein O1 [K07201]
- PLCD3 (468279): 1-phosphatidylinositol 4,5-bisphosphate phosphodiesterase delta-3 isoform X1 [K05857; EC 3.1.4.11]
- SMAD4 (468537): mothers against decapentaplegic homolog 4 isoform X1 [K04501]
- PLCB1 (469875): 1-phosphatidylinositol 4,5-bisphosphate phosphodiesterase beta-1 isoform X2 [K05858; EC 3.1.4.11]
- THBD (469898): thrombomodulin [K03907]
- IL1A (470485): interleukin-1 alpha [K04383]
- PLCD4 (470647): 1-phosphatidylinositol 4,5-bisphosphate phosphodiesterase delta-4 isoform X6 [K05857; EC 3.1.4.11]
- PIK3CB (471079): phosphatidylinositol 4,5-bisphosphate 3-kinase catalytic subunit beta isoform isoform X1 [K00922; EC 2.7.1.153]
- CXCL8 (471205): interleukin-8 [K10030]
- VEGFC (471358): vascular endothelial growth factor C [K05449]
- SERPINE1 (472467): plasminogen activator inhibitor 1 [K03982]
- TGFBR1 (472992): TGF-beta receptor type-1 isoform X2 [K04674; EC 2.7.11.30]
- KRAS (473387): GTPase KRas isoform X1 [K07827]
- TNF (494186): tumor necrosis factor [K03156]
- NOX4 (735636): NADPH oxidase 4 isoform X10 [K21423; EC 1.6.3.-]
- SELE (736063): E-selectin [K06494]
- VEGFA (736875): vascular endothelial growth factor A isoform X1 [K05448]
- BCL2 (738409): apoptosis regulator Bcl-2 isoform X1 [K02161]
- AKT1 (740898): RAC-alpha serine/threonine-protein kinase isoform X1 [K04456; EC 2.7.11.1]
- VEGFB (741897): vascular endothelial growth factor B isoform X2 [K16858]
- RAC1 (741907): ras-related C3 botulinum toxin substrate 1 [K04392]
- NRAS (742713): GTPase NRas [K07828]
- PRKCZ (743533): protein kinase C zeta type isoform X1 [K18952; EC 2.7.11.13]
- MAPK12 (747077): mitogen-activated protein kinase 12 isoform X1 [K04441; EC 2.7.11.24]
- BAX (747093): apoptosis regulator BAX isoform X1 [K02159]
- CCND1 (747442): G1/S-specific cyclin-D1 [K04503]
- SMAD3 (748161): mothers against decapentaplegic homolog 3 isoform X1 [K23605]
- CCL2 (748205): C-C motif chemokine 2 [K14624]

[Compounds on the reference map, across all species]
D-Glucose; Calcium cation; Diacylglycerol; N-Acylsphingosine; D-myo-Inositol 1,4,5-trisphosphate; [Protein]-N(epsilon)-(carboxymethyl)lysine; [Protein]-N(epsilon)-(carboxyethyl)lysine; [Protein]-pyrraline; [Protein]-pentosidine

The pathway described above: AGE-RAGE signaling pathway in diabetic complications - Pan troglodytes (chimpanzee)
KEGG pathway ptr04933
Class: Human Diseases > Endocrine and metabolic disease

Advanced glycation end products (AGEs) are a complex group of compounds produced through the non-enzymatic glycation and oxidation of proteins, lipids and nucleic acids, primarily due to aging and under certain pathologic condition such as huperglycemia. Some of the best chemically characterized AGEs include N-epsilon-carboxy-methyl-lysine (CML), N-epsilon-carboxy-ethyl-lysine (CEL), and Imidazolone. The major receptor for AGEs, known as receptor for advanced glycation end products (RAGE or AGER), belongs to the immunoglobulin superfamily and has been described as a pattern recognition receptor. AGE/RAGE signaling elicits activation of multiple intracellular signal pathways involving NADPH oxidase, protein kinase C, and MAPKs, then resulting in NF-kappaB activity. NF-kappa B promotes the expression of pro-inflammatory cytokines such as IL-1, IL-6 and TNF-alpha and a variety of atherosclerosis-related genes, including VCAM-1, tissue factor, VEGF, and RAGE. In addition, JAK-STAT-mediated and PI3K-Akt-dependent pathways are induced via RAGE, which in turn participate in cell proliferation and apoptosis respectively. Hypoxia-mediated induction of Egr-1 was also shown to require the AGE-RAGE interaction. The results of these signal transductions have been reported to be the possible mechanism that initates diabetic complications.

[Related pathways]
- MAPK signaling pathway; Calcium signaling pathway; Cell cycle; PI3K-Akt signaling pathway; TGF-beta signaling pathway; Renin-angiotensin system; JAK-STAT signaling pathway

[References]
- Kanwar YS et al. A glimpse of various pathogenetic mechanisms of diabetic nephropathy. Annu Rev Pathol 6:395-423 (2011) doi:10.1146/annurev.pathol.4.110807.092150
- Yamagishi S. Role of advanced glycation end products (AGEs) and receptor for AGEs (RAGE) in vascular damage in diabetes. Exp Gerontol 46:217-24 (2011) doi:10.1016/j.exger.2010.11.007
- Roy B. Biomolecular basis of the role of diabetes mellitus in osteoporosis and bone fractures. World J Diabetes 4:101-13 (2013) doi:10.4239/wjd.v4.i4.101
- Hegab Z et al. Role of advanced glycation end products in cardiovascular disease. World J Cardiol 4:90-102 (2012) doi:10.4330/wjc.v4.i4.90
- Calcutt NA et al. Therapies for hyperglycaemia-induced diabetic complications: from animal models to clinical trials. Nat Rev Drug Discov 8:417-29 (2009) doi:10.1038/nrd2476
- Huang JS et al. Role of receptor for advanced glycation end-product (RAGE) and the JAK/STAT-signaling pathway in AGE-induced collagen production in NRK-49F cells.
- Meloche J et al. RAGE-dependent activation of the oncoprotein Pim1 plays a critical role in systemic vascular remodeling processes. Arterioscler Thromb Vasc Biol 31:2114-24 (2011) doi:10.1161/ATVBAHA.111.230573
- Guh JY et al. Advanced glycation end product-induced proliferation in NRK-49F cells is dependent on the JAK2/STAT5 pathway and cyclin D1. Am J Kidney Dis 38:1096-104 (2001) doi:10.1053/ajkd.2001.28616
- Goldin A et al. Advanced glycation end products: sparking the development of diabetic vascular injury. Circulation 114:597-605 (2006) doi:10.1161/CIRCULATIONAHA.106.621854
- Zong H et al. AGEs, RAGE, and diabetic retinopathy. Curr Diab Rep 11:244-52 (2011) doi:10.1007/s11892-011-0198-7
- Yamagishi S et al. Role of advanced glycation end products (AGEs) and oxidative stress in vascular complications in diabetes. Biochim Biophys Acta 1820:663-71 (2012) doi:10.1016/j.bbagen.2011.03.014
- Shi L et al. Advanced glycation end products induce human corneal epithelial cells apoptosis through generation of reactive oxygen species and activation of JNK and p38 MAPK pathways. PLoS One 8:e66781 (2013) doi:10.1371/journal.pone.0066781
- Alikhani M et al. Advanced glycation end products induce apoptosis in fibroblasts through activation of ROS, MAP kinases, and the FOXO1 transcription factor. Am J Physiol Cell Physiol 292:C850-6 (2007) doi:10.1152/ajpcell.00356.2006
- Alikhani M et al. FOXO1 plays an essential role in apoptosis of retinal pericytes. Mol Vis 16:408-15 (2010)
- Sheikpranbabu S et al. Pigment epithelium-derived factor inhibits advanced glycation end products-induced retinal vascular permeability. Biochimie 92:1040-51 (2010) doi:10.1016/j.biochi.2010.05.004
- Hudson BI et al. Interaction of the RAGE cytoplasmic domain with diaphanous-1 is required for ligand-stimulated cellular migration through activation of Rac1 and Cdc42. J Biol Chem 283:34457-68 (2008) doi:10.1074/jbc.M801465200
- Yeh CH et al. Requirement for p38 and p44/p42 mitogen-activated protein kinases in RAGE-mediated nuclear factor-kappaB transcriptional activation and cytokine secretion. Diabetes 50:1495-504 (2001) doi:10.2337/diabetes.50.6.1495
- Li JH et al. Advanced glycation end products activate Smad signaling via TGF-beta-dependent and independent mechanisms: implications for diabetic renal and vascular disease. FASEB J 18:176-8 (2004) doi:10.1096/fj.02-1117fje
- Chang JS et al. Oxygen deprivation triggers upregulation of early growth response-1 by the receptor for advanced glycation end products. Circ Res 102:905-13 (2008) doi:10.1161/CIRCRESAHA.107.165308
- Fukami K et al. AGEs activate mesangial TGF-beta-Smad signaling via an angiotensin II type I receptor interaction. Kidney Int 66:2137-47 (2004) doi:10.1111/j.1523-1755.2004.66004.x
